stachyose biosynthesis

Organism: Trifolium pratense
Source: RedcloverCyc enzyme list, placed on PMN pathways by enzyme name (computationally predicted pathway/genome database)

Identifier: PWY-5337
Synonyms: raffinose biosynthesis
Pathway class: Oligosaccharide Biosynthesis
Evidence in the reference record: experimental
References: PMID 10334866, 11115877, 11846875, 15474032

Summary (from the reference record of this pathway):
General Information: Stachyose and raffinose are two members of the so-called 'raffinose series' of sucrosyl oligosaccharides (also known as raffinose family oligosaccharides, RFOs). Sucrosyl oligosaccharides represent a large portion of primary oligosaccharides in plants (defined as oligosaccharides synthesized by the action of a glycosyl transferase that mediates the transfer of a glycopyranosyl residue to either the glucopyranosyl or fructofuranosyl moiety of sucrose. They are differentiated from secondary oligosaccharides which are generated by the hydrolysis of higher oligosaccharides, polysaccharides or heterosides. For review, see ). Members of the raffinose series occur at least in traces in each plant family; it is one of the most widespread sucrosyl oligosaccharide series in flowering plants and might even be ubiquitous (see for review). This series comprises raffinose, stachyose, verbascose,ajugose (see also ajugose biosynthesis I (galactinol-dependent)) as well as several other compounds with a higher degree of polymerization (DP; the highest is a nonasaccharide; none of these higher-DP oligosaccharides in the series have not yet been named). The sugars of this series consist of α1,6-linked chains of D-galactose attached to the 6-glucosyl position of sucrose. They are synthesized in leaves, roots and tubers. Raffinose is usually found in all parts of the plants including seeds, unless another sucrosyl oligosaccharide series prevails. Stachyose is often the main oligosaccharide in storage organs although variations occur between species. Functionally, these soluble carbohydrates are used for carbon transport and storage by the plant, although they have also been reported as possibly acting as protective agents during maturation of drying seeds and during cold stress [PMID 12223781, 11115899]. Sugars of this series have long been considered as undesirable non-digestible factors that promote flatulence. Recently, however, it has been suggested that they might have beneficial effects on the gut microflora. Moreover, they have been suggested for non-food applications (organ preservation) [PMID 11308150]. Enzymes of the pathway: The first step of the biosynthesis starts with the formation of the unusual galactosyl donor galactinol. The enzyme allowing the formation of this compound is galactinol synthase, which catalyzes the transfer of a galactosyl residue from UDP-galactose onto myo-inositol [UDP-galactose:myo-inositol (1-α-D) galactosyltransferase]. Several enzymes with this activity have been characterized and purified. The only known function of galactinol is in the biosynthesis of RFOs; it has therefore been postulated that galactinol synthase might be the committed and regulatory step for the synthesis of these compounds. The following step consists in the transfer of galactosyl units from galactinol to sucrose to form raffinose, the first RFO of the series. The enzyme catalyzing this reaction is known as raffinose synthase (galactinol:sucrose 6-galactosyltransferase). Stachyose is formed by the additional incorporation of a galactosyl unit to raffinose by a stachyose synthase (galactinol:raffinose 6-galactosyltransferase).

Reaction steps:
1. UDP-α-D-galactose + myo-inositol => H+ + galactinol + UDP (EC 2.4.1.123; 2.4.1.123-RXN)
   no enzyme is linked to this step in the database
2. galactinol + sucrose => myo-inositol + raffinose (EC 2.4.1.82; 2.4.1.82-RXN)
   enzyme: raffinose synthase, encoded by TP57577_TGAC_V2_GENE8476, TP57577_TGAC_V2_GENE39574, TP57577_TGAC_V2_GENE24768, TP57577_TGAC_V2_GENE37482, TP57577_TGAC_V2_GENE29420, TP57577_TGAC_V2_GENE20682, TP57577_TGAC_V2_GENE3737, TP57577_TGAC_V2_GENE36300, TP57577_TGAC_V2_GENE14072, TP57577_TGAC_V2_GENE33607, TP57577_TGAC_V2_GENE24797, TP57577_TGAC_V2_GENE15457
3. galactinol + raffinose => myo-inositol + stachyose (EC 2.4.1.67; 2.4.1.67-RXN)
   no enzyme is linked to this step in the database

Genes (12): TP57577_TGAC_V2_GENE8476, TP57577_TGAC_V2_GENE39574, TP57577_TGAC_V2_GENE24768, TP57577_TGAC_V2_GENE37482, TP57577_TGAC_V2_GENE29420, TP57577_TGAC_V2_GENE20682, TP57577_TGAC_V2_GENE3737, TP57577_TGAC_V2_GENE36300, TP57577_TGAC_V2_GENE14072, TP57577_TGAC_V2_GENE33607, TP57577_TGAC_V2_GENE24797, TP57577_TGAC_V2_GENE15457
